Organism: Phyllostachys edulis
Source: MapMan bin assignment (PLAZA 5.0)

FLS2-BAK1 flagellin receptor complex (16):
PH02Gene00177, PH02Gene02205, PH02Gene03539, PH02Gene06072, PH02Gene07459, PH02Gene08597, PH02Gene18379, PH02Gene21999, PH02Gene24988, PH02Gene25876, PH02Gene31627, PH02Gene34444, PH02Gene36876, PH02Gene42530, PH02Gene43060, PH02Gene47071

Protein kinase (2):
PH02Gene00822, PH02Gene34265

Protein kinase (5):
PH02Gene05908, PH02Gene10934, PH02Gene20859, PH02Gene33998, PH02Gene38691

MapMan bin: External stimuli response > pathogen > pattern-triggered immunity (PTI) network > bacterial elicitor response
Identifier: 26.9.1.1
Parent bin: External stimuli response > pathogen > pattern-triggered immunity (PTI) network
Child terms with annotated genes: External stimuli response > pathogen > pattern-triggered immunity (PTI) network > bacterial elicitor response > FLS2-BAK1 flagellin receptor complex (16); External stimuli response > pathogen > pattern-triggered immunity (PTI) network > bacterial elicitor response > protein kinase (BSK1) (2); External stimuli response > pathogen > pattern-triggered immunity (PTI) network > bacterial elicitor response > protein kinase (PCRK) (5)
